Regulon: STY1 targets
Species: Arabidopsis thaliana
Database: PlantRegMap
Transcription factor gene: AT3G51060
Family: SRS
Product: Lateral root primordium (LRP) protein-like protein
Method: promoter scan with the factor's binding motif, no further support

Genes with the motif in their promoter (129):
SLP2, LOS2, AT3G43410, PRXCA, AT1G23037, AT4G14230, AT1G18430, AT1G33860, TRFL7, TRM9, AT4G16500, AT3G29633, AT2G05060, AT5G25752, AT4G00890, AT2G37500, ATG3, KCS8, AT2G23149, AT3G26612, AT1G06149, AT4G01380, AT2G17043, AT1G64618, AT5G06520,
AT4G19130, AT2G16620, AT5G67150, AL6, AT5G07340, AT1G31620, AT1G71110, PORA, EDE1, AT5G43725, NUDX27, AT3G09330, AT3G44070, AT1G45243, AT5G28823, ISU2, AT2G28660, AT5G03320, BZIP27, AT3G43280, RSY3, AT1G55440, AT2G40430, AT2G02720, AT1G14549,
AT2G15180, AT3G26855, AT2G41780, AT5G05890, AT4G16510, AT3G14100, AT5G34871, AT1G02320, MAP2A, AT1G60370, AT1G58983, AT5G22070, AT4G23970, AT2G21200, AT3G55540, AT1G17010, AT4G24300, EXPB1, EDA2, AT5G05900, IDN2, EXPA6, EMB1444, AT3G43290, AT2G19910,
ATMG00500, AT1G59359, AT4G19580, AT4G19530, AT1G22403, HY5, TOE2, UBA1A, CYCA1;2, AT5G43720, ATMG00490, AT2G47570, MSRA5, AT1G29760, AT2G03822, ATMG00720, AT3G43623, AT1G61620, AT4G19140, FAR8, ZCF125, AT3G49300, AT3G28260, AT4G24310, RLP25,
AT5G25754, APPB1, AT1G02830, RALFL19, BGLU3, CAX9, AT2G22030, AT1G58684, AT5G25580, AT1G61910, UBP20, GGT2, AT1G14550, AT5G27690, AT5G01750, IPS1, AT1G33120, AT3G18190, PGY2, AT3G28918, AT1G50680, DNF, AT4G09731, AT3G27410, AT1G57690,
AT1G06900, AT2G03821, AT5G18840, AT1G10110
